One subsystem of EMBL GEMs Paracoccus versutus DSM 582, a genome-scale metabolic model of Paracoccus versutus DSM 582: 53 reactions and 39 genes.
The model file names no subsystems; reactions are grouped by the subsystem or pathway that their identifiers have in BiGG, VMH, KEGG or MetaCyc, so a group may be only a fragment of its pathway.

- 3-Oxooctadecanoyl-CoA + CoA <=> Acetyl-CoA + Palmitoyl-CoA (n-C16:0CoA) in the cytosol. Acetyl-CoA acyltransferase (hexadecanoyl-CoA), (r), encoded by WP_036751544.1 or WP_036756230.1.
- 2 Acetyl-CoA <=> Acetoacetyl-CoA + CoA in the cytosol. Acetyl-CoA C-acetyltransferase (EC 2.3.1.9), encoded by WP_036751544.1 or WP_036754397.1 or WP_036754484.1 or WP_036756230.1 or WP_036758375.1 or WP_036760009.1.
- Acetoacetyl-CoA + H+ + NADH <=> (S)-3-Hydroxybutanoyl-CoA + NAD+ in the cytosol. 3-hydroxyacyl-CoA dehydrogenase (acetoacetyl-CoA) (EC 1.1.1.35), encoded by WP_036753154.1 or WP_036760325.1.
- (S)-3-Hydroxybutanoyl-CoA <=> Crotonoyl-CoA + H2O in the cytosol. 3-hydroxyacyl-CoA dehydratase (3-hydroxybutanoyl-CoA) (EC 4.2.1.55), encoded by WP_036749033.1 or WP_036751638.1 or WP_036755017.1 or WP_036755369.1 or WP_036759977.1 or WP_036760359.1 or WP_081750500.1.
- Butanoyl-CoA + FAD <=> Crotonoyl-CoA + FADH2 in the cytosol. Acyl-CoA dehydrogenase (butanoyl-CoA) (EC 1.3.99.3), encoded by WP_036750844.1 or WP_036752200.1 or WP_036756226.1 or WP_036760030.1 or WP_036760262.1 or WP_084197442.1.
- (S)-3-Hydroxybutanoyl-CoA + NAD+ => Acetoacetyl-CoA + H+ + NADH in the cytosol. 3-hydroxyacyl-CoA dehydrogenase (acetoacetyl-CoA) (EC 1.1.1.35), encoded by WP_036755369.1 or WP_036760264.1.
- Acetoacetyl-CoA + CoA => 2 Acetyl-CoA in the cytosol. 3-ketoacyl-CoA thiolase (EC 2.3.1.9), encoded by WP_036760263.1.
- Acetyl-CoA + Butanoyl-CoA <=> 3-Oxohexanoyl-CoA + CoA in the cytosol. Acetyl-CoA C-acyltransferase (butanoyl-CoA) (r) (EC 2.3.1.9), encoded by WP_036751544.1 or WP_036756230.1 or WP_036760009.1.
- 3-Oxohexanoyl-CoA + H+ + NADH <=> (S)-3-Hydroxyhexanoyl-CoA + NAD+ in the cytosol. 3-hydroxyacyl-CoA dehydrogenase (3-oxohexanoyl-CoA) (EC 1.1.1.35), encoded by WP_036753154.1 or WP_036757269.1 or WP_036760325.1.
- (S)-3-Hydroxyhexanoyl-CoA <=> H2O + Trans-Hex-2-enoyl-CoA in the cytosol. 3-hydroxyacyl-CoA dehydratase (3-hydroxyhexanoyl-CoA) (EC 4.2.1.74), encoded by WP_036749033.1 or WP_036751638.1 or WP_036755017.1 or WP_036759977.1 or WP_036760359.1 or WP_081750500.1.
- FAD + Hexanoyl-CoA (n-C6:0CoA) <=> FADH2 + Trans-Hex-2-enoyl-CoA in the cytosol. Acyl-CoA dehydrogenase (hexanoyl-CoA) (EC 1.3.99.3), encoded by WP_036750844.1 or WP_036752200.1 or WP_036756226.1 or WP_036760030.1 or WP_036760262.1 or WP_084197442.1.
- (S)-3-Hydroxyhexanoyl-CoA + NAD+ => 3-Oxohexanoyl-CoA + H+ + NADH in the cytosol. 3-hydroxyacyl-CoA dehydrogenase (3-oxohexanoyl-CoA) (EC 1.1.1.35), encoded by WP_036760264.1.
- Acetyl-CoA + Hexanoyl-CoA (n-C6:0CoA) <=> 3-Oxooctanoyl-CoA + CoA in the cytosol. Acetyl-CoA C-acyltransferase (hexanoyl-CoA) (r) (EC 2.3.1.9), encoded by WP_036751544.1 or WP_036756230.1.
- 3-Oxooctanoyl-CoA + H+ + NADH <=> (S)-3-Hydroxyoctanoyl-CoA + NAD+ in the cytosol. 3-hydroxyacyl-CoA dehydrogenase (3-oxooctanoyl-CoA) (EC 1.1.1.35), encoded by WP_036753154.1 or WP_036757269.1 or WP_036760325.1.
- (S)-3-Hydroxyoctanoyl-CoA <=> H2O + Trans-Oct-2-enoyl-CoA in the cytosol. 3-hydroxyacyl-CoA dehydratase (3-hydroxyoctanoyl-CoA) (EC 4.2.1.74), encoded by WP_036749033.1 or WP_036751638.1 or WP_036755017.1 or WP_036759977.1 or WP_036760359.1 or WP_081750500.1.
- FAD + Octanoyl-CoA (n-C8:0CoA) <=> FADH2 + Trans-Oct-2-enoyl-CoA in the cytosol. Acyl-CoA dehydrogenase (octanoyl-CoA) (EC 1.3.99.3), encoded by WP_036750844.1 or WP_036752200.1 or WP_036756226.1 or WP_036760030.1 or WP_084197442.1.
- (S)-3-Hydroxyoctanoyl-CoA + NAD+ => 3-Oxooctanoyl-CoA + H+ + NADH in the cytosol. 3-hydroxyacyl-CoA dehydrogenase (3-oxooctanoyl-CoA) (EC 1.1.1.35), encoded by WP_036760264.1.
- Acetyl-CoA + Octanoyl-CoA (n-C8:0CoA) <=> 3-Oxodecanoyl-CoA + CoA in the cytosol. Acetyl-CoA C-acyltransferase (octanoyl-CoA) (r) (EC 2.3.1.9), encoded by WP_036751544.1 or WP_036756230.1.
- 3-Oxodecanoyl-CoA + H+ + NADH <=> (S)-3-Hydroxydecanoyl-CoA + NAD+ in the cytosol. 3-hydroxyacyl-CoA dehydrogenase (3-oxodecanoyl-CoA) (EC 1.1.1.35), encoded by WP_036753154.1 or WP_036757269.1 or WP_036760325.1.
- (S)-3-Hydroxydecanoyl-CoA <=> Trans-Dec-2-enoyl-CoA + H2O in the cytosol. 3-hydroxyacyl-CoA dehydratase (3-hydroxydecanoyl-CoA) (EC 4.2.1.74), encoded by WP_036749033.1 or WP_036751638.1 or WP_036755017.1 or WP_036759977.1 or WP_036760359.1 or WP_081750500.1.
- Decanoyl-CoA (n-C10:0CoA) + FAD <=> Trans-Dec-2-enoyl-CoA + FADH2 in the cytosol. Acyl-CoA dehydrogenase (decanoyl-CoA) (EC 1.3.99.3), encoded by WP_036750844.1 or WP_036752200.1 or WP_036756226.1 or WP_036760030.1 or WP_084197442.1.
- (S)-3-Hydroxydecanoyl-CoA + NAD+ => 3-Oxodecanoyl-CoA + H+ + NADH in the cytosol. 3-hydroxyacyl-CoA dehydrogenase (3-oxodecanoyl-CoA) (EC 1.1.1.35), encoded by WP_036760264.1.
- Acetyl-CoA + Dodecanoyl-CoA (n-C12:0CoA) <=> 3-Oxotetradecanoyl-CoA + CoA in the cytosol. Acetyl-CoA C-acyltransferase (dodecanoyl-CoA) (r) (EC 2.3.1.9), encoded by WP_036751544.1 or WP_036756230.1.
- 3-Oxotetradecanoyl-CoA + H+ + NADH <=> (S)-3-Hydroxytetradecanoyl-CoA + NAD+ in the cytosol. 3-hydroxyacyl-CoA dehydrogenase (3-oxotetradecanoyl-CoA) (EC 1.1.1.35), encoded by WP_036753154.1 or WP_036757269.1 or WP_036760325.1.
- (S)-3-Hydroxytetradecanoyl-CoA <=> H2O + Trans-Tetradec-2-enoyl-CoA in the cytosol. 3-hydroxyacyl-CoA dehydratase (3-hydroxytetradecanoyl-CoA) (EC 4.2.1.74), encoded by WP_036749033.1 or WP_036751638.1 or WP_036755017.1 or WP_036759977.1 or WP_036760359.1 or WP_081750500.1.
- FAD + Tetradecanoyl-CoA (n-C14:0CoA) <=> FADH2 + Trans-Tetradec-2-enoyl-CoA in the cytosol. Acyl-CoA dehydrogenase (tetradecanoyl-CoA) (EC 1.3.99.3), encoded by WP_036750844.1 or WP_036752200.1 or WP_036756226.1 or WP_036760030.1 or WP_084197442.1.
- Tetradecenoyl-CoA (n-C14:1CoA) <=> Trans-Tetradec-2-enoyl-CoA in the cytosol. 3-cis-2-trans-enoyl-CoA isomerase (EC 5.3.3.8), encoded by WP_036749033.1 or WP_036751638.1 or WP_036759977.1 or WP_036760359.1 or WP_081750500.1.
- (S)-3-Hydroxytetradecanoyl-CoA + NAD+ => 3-Oxotetradecanoyl-CoA + H+ + NADH in the cytosol. 3-hydroxyacyl-CoA dehydrogenase (3-oxotetradecanoyl-CoA) (EC 1.1.1.35), encoded by WP_036760264.1.
- Acetyl-CoA + Tetradecanoyl-CoA (n-C14:0CoA) <=> 3-Oxohexadecanoyl-CoA + CoA in the cytosol. Acetyl-CoA C-acyltransferase (tetradecanoyl-CoA) (r) (EC 2.3.1.9), encoded by WP_036751544.1 or WP_036756230.1.
- 3-Oxohexadecanoyl-CoA + H+ + NADH <=> (S)-3-Hydroxyhexadecanoyl-CoA + NAD+ in the cytosol. 3-hydroxyacyl-CoA dehydrogenase (3-oxohexadecanoyl-CoA) (EC 1.1.1.35), encoded by WP_036753154.1 or WP_036757269.1 or WP_036760325.1.
- (S)-3-Hydroxyhexadecanoyl-CoA <=> H2O + Trans-Hexadec-2-enoyl-CoA in the cytosol. 3-hydroxyacyl-CoA dehydratase (3-hydroxyhexadecanoyl-CoA) (EC 4.2.1.74), encoded by WP_036749033.1 or WP_036751638.1 or WP_036755017.1 or WP_036759977.1 or WP_036760359.1 or WP_081750500.1.
- FAD + Palmitoyl-CoA (n-C16:0CoA) <=> FADH2 + Trans-Hexadec-2-enoyl-CoA in the cytosol. Acyl-CoA dehydrogenase (hexadecanoyl-CoA) (EC 1.3.99.3), encoded by WP_036750844.1 or WP_036752200.1 or WP_036756226.1 or WP_036760030.1 or WP_084197442.1.
- Hexadecenoyl-CoA (n-C16:1CoA) <=> Trans-Hexadec-2-enoyl-CoA in the cytosol. 3-cis-2-trans-enoyl-CoA isomerase (EC 5.3.3.8), encoded by WP_036749033.1 or WP_036751638.1 or WP_036759977.1 or WP_036760359.1 or WP_081750500.1.
- (S)-3-Hydroxyhexadecanoyl-CoA + NAD+ => 3-Oxohexadecanoyl-CoA + H+ + NADH in the cytosol. 3-hydroxyacyl-CoA dehydrogenase (3-oxohexadecanoyl-CoA) (EC 1.1.1.35), encoded by WP_036760264.1.
- Acetyl-CoA + ATP + Bicarbonate => ADP + H+ + Malonyl-CoA + Phosphate in the cytosol. Acetyl-CoA carboxylase (EC 6.4.1.2), encoded by (WP_036751675.1 and WP_036758257.1 and WP_036758314.1 and WP_036758998.1) or (WP_036751675.1 and WP_036758257.1 and WP_036758998.1 and WP_036759858.1).
- Acyl carrier protein + Malonyl-CoA <=> CoA + Malonyl-[acyl-carrier protein] in the cytosol. Malonyl-CoA-ACP transacylase (EC 2.3.1.86), encoded by WP_036759576.1 or (WP_011748063.1 and WP_036759576.1).
- Acetoacetyl-ACP + 14 H+ + 4 Malonyl-[acyl-carrier protein] + 10 NADPH => 4 Acyl carrier protein + 4 CO2 + Dodecanoyl-ACP (n-C12:0ACP) + 5 H2O + 10 NADP+ in the cytosol. Fatty acid biosynthesis (n-C12:0), encoded by (WP_036751796.1 and WP_036756139.1 and WP_036756258.1 and WP_036759574.1) or (WP_036751796.1 and WP_036756139.1 and WP_036759574.1 and WP_036760260.1).
- Acyl carrier protein + Acetyl-CoA <=> Acetyl-ACP + CoA in the cytosol. Acetyl-CoA ACP transacylase (EC 2.3.1.86), encoded by WP_036749551.1 or WP_036756258.1 or WP_036758116.1 or WP_036760260.1 or (WP_011748063.1 and WP_036749551.1) or (WP_011748063.1 and WP_036758116.1).
- Acetyl-ACP + H+ + Malonyl-[acyl-carrier protein] => Acyl carrier protein + Acetoacetyl-ACP + CO2 in the cytosol. Beta-ketoacyl-ACP synthase (EC 2.3.1.86), encoded by WP_036749551.1 or WP_036756258.1 or WP_036758116.1 or WP_036760260.1 or WP_036760643.1.
- Acetoacetyl-ACP + 17 H+ + 5 Malonyl-[acyl-carrier protein] + 12 NADPH => 5 Acyl carrier protein + 5 CO2 + 6 H2O + Myristoyl-ACP (n-C14:0ACP) + 12 NADP+ in the cytosol. Fatty acid biosynthesis (n-C14:0), encoded by (WP_036751796.1 and WP_036756139.1 and WP_036756258.1 and WP_036759574.1) or (WP_036751796.1 and WP_036756139.1 and WP_036759574.1 and WP_036760260.1).
- Acetoacetyl-ACP + 20 H+ + 6 Malonyl-[acyl-carrier protein] + 14 NADPH => 6 Acyl carrier protein + 6 CO2 + 7 H2O + 14 NADP+ + Palmitoyl-ACP (n-C16:0ACP) in the cytosol. Fatty acid biosynthesis (n-C16:0), encoded by (WP_036751796.1 and WP_036756139.1 and WP_036756258.1 and WP_036759574.1) or (WP_036751796.1 and WP_036756139.1 and WP_036759574.1 and WP_036760260.1).
- Dodecanoyl-ACP (n-C12:0ACP) + 2 H+ + Malonyl-[acyl-carrier protein] + NADPH => (R)-3-Hydroxytetradecanoyl-[acyl-carrier protein] + Acyl carrier protein + CO2 + NADP+ in the cytosol. 3-hydroxy-myristoyl-ACP synthesis, encoded by (WP_036756258.1 and WP_036759574.1) or (WP_036759574.1 and WP_036760260.1).
- Acetyl-CoA + H+ + Malonyl-[acyl-carrier protein] => Acetoacetyl-ACP + CO2 + CoA in the cytosol. Beta-ketoacyl-ACP synthase (2) (EC 2.3.1.180), encoded by WP_036749551.1 or WP_036758116.1 or WP_036760260.1.
- H+ + Malonyl-[acyl-carrier protein] => Acetyl-ACP + CO2 in the cytosol. Malonyl-ACP decarboxylase (EC 4.1.1.87), encoded by WP_036749551.1 or WP_036756258.1 or WP_036758116.1 or WP_036760260.1 or WP_036760643.1.
- Dodecanoyl-CoA (n-C12:0CoA) + FAD => Trans-Dodec-2-enoyl-CoA + FADH2 in the cytosol. Acyl-CoA dehydrogenase (dodecanoyl-CoA) (EC 1.3.99.3), encoded by WP_036750844.1 or WP_036752200.1 or WP_036756226.1 or WP_036760030.1 or WP_084197442.1.
- (S)-3-Hydroxydodecanoyl-CoA <=> Trans-Dodec-2-enoyl-CoA + H2O in the cytosol. 3-hydroxyacyl-CoA dehydratase (3-hydroxydodecanoyl-CoA) (EC 4.2.1.74), encoded by WP_036749033.1 or WP_036751638.1 or WP_036755017.1 or WP_036759977.1 or WP_036760359.1 or WP_081750500.1.
- FAD + Stearoyl-CoA (n-C18:0CoA) <=> FADH2 + Trans-Octadec-2-enoyl-CoA in the cytosol. Acyl-CoA dehydrogenase (octadecanoyl-CoA), encoded by WP_036750844.1 or WP_036752200.1 or WP_036756226.1 or WP_036760030.1 or WP_084197442.1.
- Octadecenoyl-CoA (n-C18:1CoA) <=> Trans-Octadec-2-enoyl-CoA in the cytosol. 3-cis-2-trans-enoyl-CoA isomerase (EC 5.3.3.8), encoded by WP_036749033.1 or WP_036751638.1 or WP_036759977.1 or WP_036760359.1 or WP_081750500.1.
- (S)-3-Hydroxyoctadecanoyl-CoA <=> H2O + Trans-Octadec-2-enoyl-CoA in the cytosol. 3-hydroxyacyl-CoA dehydratase (3-hydroxyoctadecanoyl-CoA) (EC 4.2.1.134), encoded by WP_036749033.1 or WP_036751638.1 or WP_036759977.1 or WP_036760359.1 or WP_081750500.1.
- 3-Oxooctadecanoyl-CoA + H+ + NADH <=> (S)-3-Hydroxyoctadecanoyl-CoA + NAD+ in the cytosol. 3-hydroxyacyl-CoA dehydrogenase (3-oxooctadecanoyl-CoA), peroxisomal (EC 1.1.1.35), encoded by WP_036753154.1 or WP_036760325.1.
- 3-Oxododecanoyl-CoA + CoA => Acetyl-CoA + Decanoyl-CoA (n-C10:0CoA) in the cytosol. Acetyl-CoA C-acyltransferase (decanoyl-CoA) (r) (EC 2.3.1.9), encoded by WP_036751544.1 or WP_036756230.1.
- 3-Oxododecanoyl-CoA + H+ + NADH <=> (S)-3-Hydroxydodecanoyl-CoA + NAD+ in the cytosol. 3-hydroxyacyl-CoA dehydrogenase (3-oxododecanoyl-CoA) (EC 1.1.1.35), encoded by WP_036753154.1 or WP_036757269.1 or WP_036760325.1.
- (S)-3-Hydroxydodecanoyl-CoA + NAD+ => 3-Oxododecanoyl-CoA + H+ + NADH in the cytosol. 3-hydroxyacyl-CoA dehydrogenase (3-oxododecanoyl-CoA) (EC 1.1.1.35), encoded by WP_036760264.1.

Genes: WP_036751544.1, WP_036754397.1, WP_036754484.1, WP_036756230.1, WP_036758375.1, WP_036760009.1, WP_036751675.1, WP_036758257.1, WP_036758314.1, WP_036758998.1, WP_036759858.1, WP_036750844.1, WP_036752200.1, WP_036756226.1, WP_036760030.1, WP_036760262.1, WP_084197442.1, WP_036749551.1, WP_036756258.1, WP_036758116.1, WP_036760260.1, WP_011748063.1, WP_036751796.1, WP_036756139.1, WP_036759574.1, WP_036749033.1, WP_036751638.1, WP_036759977.1, WP_036760359.1, WP_081750500.1, WP_036755017.1, WP_036755369.1, WP_036753154.1, WP_036760325.1, WP_036760264.1, WP_036757269.1, WP_036760643.1, WP_036760263.1, WP_036759576.1

Subsystem: Membrane Lipid Metabolism